Pathway: Exopolysaccharide biosynthesis - Paraburkholderia phytofirmans PsJN
KEGG pathway bpy00543
Organism: Paraburkholderia phytofirmans PsJN (Prokaryotes > Bacteria > Betaproteobacteria > Paraburkholderia)
The steps and any description are KEGG's general ones. This genome's genes are matched to them by orthology.
Class: Metabolism > Glycan biosynthesis and metabolism

Extracellular polysaccharides or exopolysaccharides (EPS) are diverse macromolecules synthesized by microorganisms and secreted into the surrounding environment. Major parts of biofilms for bacterial communities are formed by exopolysaccharides, such as colonic acid, alginate, Psl polysaccharide, poly-N-acetyl-glucosamine and vibrio polysaccharide. Other examples of EPSs include amylovoran and stewartan in plant-pathogenic bacteria, as well as industrially used xanthan.

## Genes
Bphyt_0824: glycosyl transferase group 1 [K03208]
Bphyt_0826: conserved hypothetical protein [K03818; EC 2.3.1.-]
Bphyt_6012: serine O-acetyltransferase [K00640; EC 2.3.1.30]
Bphyt_4287: serine O-acetyltransferase [K00640; EC 2.3.1.30]
Bphyt_2515: serine O-acetyltransferase [K00640; EC 2.3.1.30]
Bphyt_1193: acyltransferase 3 [K16568]
